Organism: Dioscorea dumetorum
Source: MapMan bin assignment (PLAZA 5.0)

Complex (18):
DDU521G0125, DDU137G0028, DDU506G0141, DDU144G0020, DDU479G0050, DDU643G0115, DDU801G0440, DDU613G0821, DDU333G0002, DDU137G0014, DDU914G0254, DDU598G0011, DDU407G0128, DDU102G0102, DDU879G0496, DDU550G0658, DDU780G0009, DDU732G0031

MapMan bin: Vesicle trafficking > Golgi-ER retrograde trafficking > Coat protein I (COPI) coatomer machinery
Identifier: 22.2.1
Parent bin: Vesicle trafficking > Golgi-ER retrograde trafficking
Child terms with annotated genes: Vesicle trafficking > Golgi-ER retrograde trafficking > Coat protein I (COPI) coatomer machinery > coat protein complex (18)
